A KEGG organism pathway
Organism: Granulicella sp. WH15 (Prokaryotes > Bacteria > Acidobacteriota > Granulicella)
Derived from the reference map by orthology, which does not show that the pathway is active here.

Reaction sequence 1
Step 1: 5-Phospho-alpha-D-ribose 1-diphosphate + L-Glutamine => 5-Phosphoribosylamine. 5-Phosphoribosylamine + Diphosphate + L-Glutamate <=> L-Glutamine + 5-Phospho-alpha-D-ribose 1-diphosphate + H2O (R01072, EC 2.4.2.14). Catalysed by amidophosphoribosyltransferase: FTO74_00870.
Step 2: 5-Phosphoribosylamine => 5'-Phosphoribosylglycinamide. ATP + 5-Phosphoribosylamine + Glycine <=> ADP + Orthophosphate + 5'-Phosphoribosylglycinamide (R04144, EC 6.3.4.13). Catalysed by phosphoribosylamine---glycine ligase: purD (FTO74_03135).
Step 3: 5'-Phosphoribosylglycinamide => 5'-Phosphoribosyl-N-formylglycinamide. 10-Formyltetrahydrofolate + 5'-Phosphoribosylglycinamide <=> Tetrahydrofolate + 5'-Phosphoribosyl-N-formylglycinamide (R04325, EC 2.1.2.2). Catalysed by phosphoribosylglycinamide formyltransferase 1: FTO74_01180.
Step 4: 5'-Phosphoribosyl-N-formylglycinamide => 2-(Formamido)-N1-(5'-phosphoribosyl)acetamidine. ATP + 5'-Phosphoribosyl-N-formylglycinamide + L-Glutamine + H2O <=> ADP + Orthophosphate + 2-(Formamido)-N1-(5'-phosphoribosyl)acetamidine + L-Glutamate (R04463, EC 6.3.5.3). Catalysed by phosphoribosylformylglycinamidine synthase subunit PurS: purS (FTO74_04355); phosphoribosylformylglycinamidine synthase subunit PurQ / glutaminase: purQ (FTO74_10910); phosphoribosylformylglycinamidine synthase subunit PurL: purL (FTO74_00865).
Step 5: 2-(Formamido)-N1-(5'-phosphoribosyl)acetamidine => Aminoimidazole ribotide. ATP + 2-(Formamido)-N1-(5'-phosphoribosyl)acetamidine <=> ADP + Orthophosphate + Aminoimidazole ribotide (R04208, EC 6.3.3.1). Catalysed by phosphoribosylformylglycinamidine cyclo-ligase: FTO74_01175.
Step 6: Aminoimidazole ribotide => 5-Carboxyamino-1-(5-phospho-D-ribosyl)imidazole. ATP + Aminoimidazole ribotide + HCO3- <=> ADP + Orthophosphate + 5-Carboxyamino-1-(5-phospho-D-ribosyl)imidazole (R07404, EC 6.3.4.18). Catalysed by 5-(carboxyamino)imidazole ribonucleotide synthase: purK (FTO74_00075).
Step 7: 5-Carboxyamino-1-(5-phospho-D-ribosyl)imidazole <=> 1-(5-Phospho-D-ribosyl)-5-amino-4-imidazolecarboxylate (R07405, EC 5.4.99.18). Catalysed by 5-(carboxyamino)imidazole ribonucleotide mutase: purE (FTO74_00080).
Step 8: 1-(5-Phospho-D-ribosyl)-5-amino-4-imidazolecarboxylate <=> 1-(5'-Phosphoribosyl)-5-amino-4-(N-succinocarboxamide)-imidazole. ATP + 1-(5-Phospho-D-ribosyl)-5-amino-4-imidazolecarboxylate + L-Aspartate <=> ADP + Orthophosphate + 1-(5'-Phosphoribosyl)-5-amino-4-(N-succinocarboxamide)-imidazole (R04591, EC 6.3.2.6). Catalysed by phosphoribosylaminoimidazole-succinocarboxamide synthase: FTO74_05895.
Step 9: 1-(5'-Phosphoribosyl)-5-amino-4-(N-succinocarboxamide)-imidazole <=> 1-(5'-Phosphoribosyl)-5-amino-4-imidazolecarboxamide. 1-(5'-Phosphoribosyl)-5-amino-4-(N-succinocarboxamide)-imidazole <=> Fumarate + 1-(5'-Phosphoribosyl)-5-amino-4-imidazolecarboxamide (R04559, EC 4.3.2.2). Catalysed by adenylosuccinate lyase: FTO74_12390.
Step 10: 1-(5'-Phosphoribosyl)-5-amino-4-imidazolecarboxamide => 1-(5'-Phosphoribosyl)-5-formamido-4-imidazolecarboxamide. 10-Formyltetrahydrofolate + 1-(5'-Phosphoribosyl)-5-amino-4-imidazolecarboxamide <=> Tetrahydrofolate + 1-(5'-Phosphoribosyl)-5-formamido-4-imidazolecarboxamide (R04560, EC 2.1.2.3). Catalysed by phosphoribosylaminoimidazolecarboxamide formyltransferase / IMP cyclohydrolase: purH (FTO74_05365).
Step 11: 1-(5'-Phosphoribosyl)-5-formamido-4-imidazolecarboxamide <=> IMP. IMP + H2O <=> 1-(5'-Phosphoribosyl)-5-formamido-4-imidazolecarboxamide (R01127, EC 3.5.4.10). Catalysed by phosphoribosylaminoimidazolecarboxamide formyltransferase / IMP cyclohydrolase: purH.

Reaction sequence 2
Step 1: IMP => Xanthosine 5'-phosphate. IMP + NAD+ + H2O <=> Xanthosine 5'-phosphate + NADH + H+ (R01130, EC 1.1.1.205). Catalysed by IMP dehydrogenase: guaB (FTO74_02625).
Step 2: Xanthosine 5'-phosphate => GMP. ATP + Xanthosine 5'-phosphate + Ammonia <=> AMP + Diphosphate + GMP (R01230, EC 6.3.5.2). Catalysed by GMP synthase (glutamine-hydrolysing): guaA (FTO74_11220). Alternatively: ATP + Xanthosine 5'-phosphate + L-Glutamine + H2O <=> AMP + Diphosphate + GMP + L-Glutamate (R01231, EC 6.3.5.2). Catalysed by GMP synthase (glutamine-hydrolysing): guaA.
Step 3: GMP <=> GDP. ATP + GMP <=> ADP + GDP (R00332, EC 2.7.4.8). Catalysed by guanylate kinase: FTO74_13400.
Step 4: GDP <=> GTP. ATP + GDP <=> ADP + GTP (R00330, EC 2.7.4.6). Catalysed by nucleoside-diphosphate kinase: FTO74_17440.

Reaction sequence 3
Step 1: IMP => N6-(1,2-Dicarboxyethyl)-AMP. GTP + IMP + L-Aspartate <=> GDP + Orthophosphate + N6-(1,2-Dicarboxyethyl)-AMP (R01135, EC 6.3.4.4). Catalysed by adenylosuccinate synthase: FTO74_03090.
Step 2: N6-(1,2-Dicarboxyethyl)-AMP => AMP. N6-(1,2-Dicarboxyethyl)-AMP <=> Fumarate + AMP (R01083, EC 4.3.2.2). Catalysed by adenylosuccinate lyase: FTO74_12390.
Step 3: AMP <=> ADP. ATP + AMP <=> 2 ADP (R00127, EC 2.7.4.3). Catalysed by adenylate kinase: FTO74_02540.
Step 4: ADP <=> ATP. ATP + NDP <=> ADP + Nucleoside triphosphate (R00331, EC 2.7.4.6). Catalysed by nucleoside-diphosphate kinase: FTO74_17440.

Reaction sequence 4
Step 1: ADP => dADP. dADP + Thioredoxin disulfide + H2O <=> Thioredoxin + ADP (R02017, EC 1.17.4.1). Catalysed by ribonucleoside-diphosphate reductase alpha chain: FTO74_03575, FTO74_14885; ribonucleoside-diphosphate reductase beta chain: FTO74_03570.
Step 2: dADP <=> dATP. ATP + dADP <=> ADP + dATP (R01137, EC 2.7.4.6). Catalysed by nucleoside-diphosphate kinase: FTO74_17440.
Step 3: New starting compound: GDP => dGDP. dGDP + Thioredoxin disulfide + H2O <=> GDP + Thioredoxin (R02019, EC 1.17.4.1). Catalysed by ribonucleoside-diphosphate reductase alpha chain: FTO74_03575, FTO74_14885; ribonucleoside-diphosphate reductase beta chain: FTO74_03570.
Step 4: dGDP <=> dGTP. ATP + dGDP <=> ADP + dGTP (R01857, EC 2.7.4.6). Catalysed by nucleoside-diphosphate kinase: FTO74_17440.
Step 5: New starting compound: CDP => dCDP. dCDP + Thioredoxin disulfide + H2O <=> Thioredoxin + CDP (R02024, EC 1.17.4.1). Catalysed by ribonucleoside-diphosphate reductase alpha chain: FTO74_03575, FTO74_14885; ribonucleoside-diphosphate reductase beta chain: FTO74_03570.
Step 6: dCDP => dCTP. ATP + dCDP <=> ADP + dCTP (R02326, EC 2.7.4.6). Catalysed by nucleoside-diphosphate kinase: FTO74_17440.
Step 7: New starting compound: UDP => dUDP. dUDP + Thioredoxin disulfide + H2O <=> Thioredoxin + UDP (R02018, EC 1.17.4.1). Catalysed by ribonucleoside-diphosphate reductase alpha chain: FTO74_03575, FTO74_14885; ribonucleoside-diphosphate reductase beta chain: FTO74_03570.
Step 8: dUDP => dUTP. ATP + dUDP <=> ADP + dUTP (R02331, EC 2.7.4.6). Catalysed by nucleoside-diphosphate kinase: FTO74_17440.

Reaction sequence 5 (genes listed for only part of it)
Step 1: Xanthine => Urate. Reaction R02103 or R02107. No gene is listed for this step.
Step 2: Urate => 5-Hydroxyisourate. Urate + Oxygen + H2O <=> 5-Hydroxyisourate + Hydrogen peroxide (R02106, EC 1.7.3.3). Catalysed by urate oxidase: pucL (FTO74_13545).
Step 3: 5-Hydroxyisourate => 5-Hydroxy-2-oxo-4-ureido-2,5-dihydro-1H-imidazole-5-carboxylate. 5-Hydroxyisourate + H2O <=> 5-Hydroxy-2-oxo-4-ureido-2,5-dihydro-1H-imidazole-5-carboxylate (R06601, EC 3.5.2.17). Catalysed by 5-hydroxyisourate hydrolase: uraH (FTO74_13540).
Step 4: 5-Hydroxy-2-oxo-4-ureido-2,5-dihydro-1H-imidazole-5-carboxylate => (S)-Allantoin. 5-Hydroxy-2-oxo-4-ureido-2,5-dihydro-1H-imidazole-5-carboxylate <=> (S)-Allantoin + CO2 (R06604, EC 4.1.1.97). Catalysed by 2-oxo-4-hydroxy-4-carboxy-5-ureidoimidazoline decarboxylase: uraD (FTO74_13535).
Step 5: (S)-Allantoin <=> Allantoate. (S)-Allantoin + H2O <=> Allantoate (R02425, EC 3.5.2.5). Catalysed by allantoinase: allB (FTO74_13530).
Step 6: Allantoate <=> Urea. Reaction R02422. No gene is listed for this step.

Reaction sequence 6 (genes listed for only part of it)
Step 1: GMP => Guanosine. Reaction R01227. No gene is listed for this step.
Step 2: Guanosine <=> Guanine. Guanosine + Orthophosphate <=> Guanine + alpha-D-Ribose 1-phosphate (R02147, EC 2.4.2.1). Catalysed by purine-nucleoside phosphorylase: FTO74_15470; purine-nucleoside/S-methyl-5'-thioadenosine phosphorylase / adenosine deaminase: pgeF (FTO74_15140).
Step 3: Guanine => Xanthine. Guanine + H2O <=> Xanthine + Ammonia (R01676, EC 3.5.4.3). Catalysed by guanine deaminase: FTO74_13520.
Step 4: Xanthine => Urate. Reaction R02103 or R02107. No gene is listed for this step.

Further reactions
- Adenosine => Inosine. Adenosine + H2O <=> Inosine + Ammonia (R01560, EC 3.5.4.4). Catalysed by adenosine deaminase: FTO74_02825; purine-nucleoside/S-methyl-5'-thioadenosine phosphorylase / adenosine deaminase: pgeF.
- Inosine <=> Hypoxanthine. Inosine + Orthophosphate <=> Hypoxanthine + alpha-D-Ribose 1-phosphate (R01863, EC 2.4.2.1). Catalysed by purine-nucleoside phosphorylase: FTO74_15470; purine-nucleoside/S-methyl-5'-thioadenosine phosphorylase / adenosine deaminase: pgeF.
- D-Ribose 5-phosphate => 5-Phospho-alpha-D-ribose 1-diphosphate. ATP + D-Ribose 5-phosphate <=> AMP + 5-Phospho-alpha-D-ribose 1-diphosphate (R01049, EC 2.7.6.1). Catalysed by ribose-phosphate pyrophosphokinase: FTO74_04290.
- 1-(5'-Phosphoribosyl)-5-amino-4-imidazolecarboxamide <=> 5-Amino-4-imidazolecarboxyamide. 1-(5'-Phosphoribosyl)-5-amino-4-imidazolecarboxamide + Diphosphate <=> 5-Amino-4-imidazolecarboxyamide + 5-Phospho-alpha-D-ribose 1-diphosphate (R04378, EC 2.4.2.7). Catalysed by adenine phosphoribosyltransferase: FTO74_18060.
- Hypoxanthine => IMP. IMP + Diphosphate <=> Hypoxanthine + 5-Phospho-alpha-D-ribose 1-diphosphate (R01132, EC 2.4.2.8). Catalysed by hypoxanthine phosphoribosyltransferase: hpt (FTO74_12465).
- Adenine <=> Deoxyadenosine. Deoxyadenosine + Orthophosphate <=> Adenine + 2-Deoxy-D-ribose 1-phosphate (R02557, EC 2.4.2.1). Catalysed by purine-nucleoside phosphorylase: FTO74_15470.
- dAMP <=> dADP. ATP + dAMP <=> ADP + dADP (R01547, EC 2.7.4.3). Catalysed by adenylate kinase: FTO74_02540.
- Deoxyadenosine => Deoxyinosine. Deoxyadenosine + H2O <=> Deoxyinosine + Ammonia (R02556, EC 3.5.4.4). Catalysed by adenosine deaminase: FTO74_02825.
- Deoxyinosine <=> Hypoxanthine. Deoxyinosine + Orthophosphate <=> Hypoxanthine + 2-Deoxy-D-ribose 1-phosphate (R02748, EC 2.4.2.1). Catalysed by purine-nucleoside phosphorylase: FTO74_15470.
- AMP <=> Adenine. AMP + Diphosphate <=> Adenine + 5-Phospho-alpha-D-ribose 1-diphosphate (R00190, EC 2.4.2.7). Catalysed by adenine phosphoribosyltransferase: FTO74_18060.
- Adenosine <=> Adenine. Adenosine + Orthophosphate <=> Adenine + alpha-D-Ribose 1-phosphate (R01561, EC 2.4.2.1). Catalysed by purine-nucleoside phosphorylase: FTO74_15470; purine-nucleoside/S-methyl-5'-thioadenosine phosphorylase / adenosine deaminase: pgeF.
- Xanthine => Xanthosine 5'-phosphate. Xanthosine 5'-phosphate + Diphosphate <=> Xanthine + 5-Phospho-alpha-D-ribose 1-diphosphate (R02142, EC 2.4.2.8). Catalysed by hypoxanthine phosphoribosyltransferase: hpt.
- Xanthosine <=> Xanthine. Xanthosine + Orthophosphate <=> Xanthine + alpha-D-Ribose 1-phosphate (R02297, EC 2.4.2.1). Catalysed by purine-nucleoside phosphorylase: FTO74_15470.
- Allantoate => (S)-Ureidoglycine. Allantoate + H2O <=> (S)-Ureidoglycine + Ammonia + CO2 (R02423, EC 3.5.3.9). Catalysed by allantoate deiminase: FTO74_13550.
- (S)-Ureidoglycine => (S)-Ureidoglycolate. (S)-Ureidoglycine + H2O <=> (S)-Ureidoglycolate + Ammonia (R05554, EC 3.5.3.26). Catalysed by (S)-ureidoglycine aminohydrolase: FTO74_13555.
- (S)-Ureidoglycolate <=> Ammonia + CO2 + Glyoxylate. (S)-Ureidoglycolate + H2O <=> Glyoxylate + 2 Ammonia + CO2 (R00469, EC 3.5.1.116). Catalysed by ureidoglycolate amidohydrolase: FTO74_13560.
- ADP => P1,P4-Bis(5'-adenosyl)tetraphosphate. ADP + ATP <=> Orthophosphate + P1,P4-Bis(5'-adenosyl)tetraphosphate (R00126, EC 2.7.7.53). Catalysed by ATP adenylyltransferase: FTO74_00730.
- ATP => AMP. ATP + H2O <=> AMP + Diphosphate (R00087, EC 3.6.1.9). Catalysed by nucleoside triphosphate diphosphatase: mazG (FTO74_08190).
- ATP => 3',5'-Cyclic AMP. ATP <=> 3',5'-Cyclic AMP + Diphosphate (R00089, EC 4.6.1.1). Catalysed by adenylate cyclase, class 2: FTO74_10925.
- Guanine => GMP. GMP + Diphosphate <=> Guanine + 5-Phospho-alpha-D-ribose 1-diphosphate (R01229, EC 2.4.2.8). Catalysed by hypoxanthine phosphoribosyltransferase: hpt.
- dGTP => dGMP. dGTP + H2O <=> dGMP + Diphosphate (R01855, EC 3.6.1.-). Catalysed by XTP/dITP diphosphohydrolase: FTO74_12265.
- dGMP <=> dGDP. ATP + dGMP <=> ADP + dGDP (R02090, EC 2.7.4.8). Catalysed by guanylate kinase: FTO74_13400.
- N6-Succino-2-amino-2'-deoxyadenylate => dZMP. N6-Succino-2-amino-2'-deoxyadenylate <=> dZMP + Fumarate (R12851, EC 4.3.2.2). Catalysed by adenylosuccinate lyase: FTO74_12390.
- dZMP => dZDP. dZMP + ATP <=> dZDP + ADP (R12852, EC 2.7.4.8). Catalysed by guanylate kinase: FTO74_13400.
- dZDP => dZTP. dZDP + ATP <=> dZTP + ADP (R12853, EC 2.7.4.6). Catalysed by nucleoside-diphosphate kinase: FTO74_17440.
- Deoxyguanosine <=> Guanine. Deoxyguanosine + Orthophosphate <=> Guanine + 2-Deoxy-D-ribose 1-phosphate (R01969, EC 2.4.2.1). Catalysed by purine-nucleoside phosphorylase: FTO74_15470.
- dGTP => Deoxyguanosine. dGTP + H2O <=> Deoxyguanosine + Triphosphate (R01856, EC 3.1.5.1). Catalysed by dGTPase: dgt (FTO74_05385).
- GTP => GMP. GTP + H2O <=> GMP + Diphosphate (R00426, EC 3.6.1.9). Catalysed by nucleoside triphosphate diphosphatase: mazG.
- GTP => Guanosine 3'-diphosphate 5'-triphosphate. ATP + GTP <=> AMP + Guanosine 3'-diphosphate 5'-triphosphate (R00429, EC 2.7.6.5). Catalysed by GTP diphosphokinase / guanosine-3',5'-bis(diphosphate) 3'-diphosphatase: FTO74_00535.
- Guanosine 3'-diphosphate 5'-triphosphate <=> Guanosine 3',5'-bis(diphosphate). Guanosine 3'-diphosphate 5'-triphosphate + H2O <=> Guanosine 3',5'-bis(diphosphate) + Orthophosphate (R03409, EC 3.6.1.11, 3.6.1.40). Catalysed by exopolyphosphatase / guanosine-5'-triphosphate,3'-diphosphate pyrophosphatase: FTO74_01625.
- Guanosine 3',5'-bis(diphosphate) <=> GDP. Guanosine 3',5'-bis(diphosphate) + H2O <=> GDP + Diphosphate (R00336, EC 3.1.7.2). Catalysed by GTP diphosphokinase / guanosine-3',5'-bis(diphosphate) 3'-diphosphatase: FTO74_00535.
- GTP => 3',5'-Cyclic GMP. GTP <=> 3',5'-Cyclic GMP + Diphosphate (R00434, EC 4.6.1.1). Catalysed by adenylate cyclase, class 2: FTO74_10925.
- IDP <=> ITP. ATP + IDP <=> ADP + ITP (R00722, EC 2.7.4.6). Catalysed by nucleoside-diphosphate kinase: FTO74_17440.
- ITP => IMP. ITP + H2O <=> IMP + Diphosphate (R00720, EC 3.6.1.66). Catalysed by XTP/dITP diphosphohydrolase: FTO74_12265; nucleoside triphosphate diphosphatase: mazG.
- ADP-ribose => D-Ribose 5-phosphate. ADP-ribose + H2O <=> AMP + D-Ribose 5-phosphate (R01054, EC 3.6.1.13, 3.6.1.-). Catalysed by ADP-ribose diphosphatase: FTO74_14120.
- alpha-D-Ribose 1-phosphate <=> D-Ribose 5-phosphate (R01057, EC 5.4.2.2). Catalysed by phosphoglucomutase: FTO74_15550.
- XTP => Xanthosine 5'-phosphate. XTP + H2O <=> Xanthosine 5'-phosphate + Diphosphate (R02720, EC 3.6.1.66). Catalysed by XTP/dITP diphosphohydrolase: FTO74_12265.
- dIDP <=> dITP. ATP + dIDP <=> ADP + dITP (R03530, EC 2.7.4.6). Catalysed by nucleoside-diphosphate kinase: FTO74_17440.
- dITP => 2'-Deoxyinosine 5'-phosphate. dITP + H2O <=> 2'-Deoxyinosine 5'-phosphate + Diphosphate (R03531, EC 3.6.1.66). Catalysed by XTP/dITP diphosphohydrolase: FTO74_12265.
- 2',3'-Cyclic AMP => 3'-AMP. 2',3'-Cyclic AMP + H2O <=> 3'-AMP (R03537, EC 3.1.4.16). Catalysed by 2',3'-cyclic-nucleotide 2'-phosphodiesterase: FTO74_05915.
- 2',3'-Cyclic GMP => Guanosine 3'-phosphate. 2',3'-Cyclic GMP + H2O <=> Guanosine 3'-phosphate (R05135, EC 3.1.4.16). Catalysed by 2',3'-cyclic-nucleotide 2'-phosphodiesterase: FTO74_05915.
- Adenylyl sulfate => P1,P4-Bis(5'-adenosyl)tetraphosphate. Adenylyl sulfate + ATP <=> Sulfate + P1,P4-Bis(5'-adenosyl)tetraphosphate (R01618, EC 2.7.7.53). Catalysed by ATP adenylyltransferase: FTO74_00730.

This pathway is Purine metabolism - Granulicella sp. WH15.
KEGG pathway grw00230
Class: Metabolism > Nucleotide metabolism

Modules complete in this genome
- De novo purine biosynthesis, PRPP + glutamine => IMP (M00048)
- Adenine ribonucleotide biosynthesis, IMP => ADP,ATP (M00049)
- Guanine ribonucleotide biosynthesis, IMP => GDP,GTP (M00050)
- Deoxyribonucleotide biosynthesis, ADP/GDP/CDP/UDP => dATP/dGTP/dCTP/dUTP (M00053)
- PRPP biosynthesis, ribose-5P => PRPP (M00005)
